One subsystem of EMBL GEMs Micromonospora sediminicola DSM 45794, a genome-scale metabolic model of Micromonospora sediminicola DSM 45794: 16 reactions and 20 genes.
The model file names no subsystems; reactions are grouped by the subsystem or pathway that their identifiers have in BiGG, VMH, KEGG or MetaCyc, so a group may be only a fragment of its pathway.

reaction | equation | compartment | EC | gene rule | PMID
Allantoate amidinohydrolase  reversible | Allantoate + H2O <=> (-)-Ureidoglycolate + Urea | cytosol | 3.5.3.4 | WP_091580990.1 | -
Phosphoribosylpyrophosphate synthetase | ATP + Alpha-D-Ribose 5-phosphate <=> AMP + H+ + 5-Phospho-alpha-D-ribose 1-diphosphate | cytosol | 2.7.6.1 | WP_091570839.1 or WP_091582494.1 | -
ATP phosphoribosyltransferase | ATP + 5-Phospho-alpha-D-ribose 1-diphosphate => Diphosphate + 1-(5-Phosphoribosyl)-ATP | cytosol | 2.4.2.17 | WP_091577975.1 | -
Phosphoribosyl-ATP pyrophosphatase | H2O + 1-(5-Phosphoribosyl)-ATP => H+ + Diphosphate + 1-(5-Phosphoribosyl)-AMP | cytosol | 3.6.1.31 | WP_091577978.1 | -
Phosphoribosyl-AMP cyclohydrolase | H2O + 1-(5-Phosphoribosyl)-AMP => 1-(5-Phosphoribosyl)-5-[(5-phosphoribosylamino)methylideneamino]imidazole-4-carboxamide | cytosol | 3.5.4.19 | WP_091577209.1 | -
1-(5-phosphoribosyl)-5-[(5-phosphoribosylamino)methylideneamino)imidazole-4-carboxamide isomerase | 1-(5-Phosphoribosyl)-5-[(5-phosphoribosylamino)methylideneamino]imidazole-4-carboxamide <=> 5-[(5-phospho-1-deoxyribulos-1-ylamino)methylideneamino]-1-(5-phosphoribosyl)imidazole-4-carboxamide | cytosol | 5.3.1.16 | WP_091573302.1 | -
Imidazole-glycerol-3-phosphate synthase | L-Glutamine + 5-[(5-phospho-1-deoxyribulos-1-ylamino)methylideneamino]-1-(5-phosphoribosyl)imidazole-4-carboxamide => 5-Amino-1-(5-Phospho-D-ribosyl)imidazole-4-carboxamide + D-erythro-1-(Imidazol-4-yl)glycerol 3-phosphate + L-Glutamate + H+ | cytosol | 4.1.3.- | WP_091573307.1 | -
Imidazoleglycerol-phosphate dehydratase | D-erythro-1-(Imidazol-4-yl)glycerol 3-phosphate => H2O + 3-(Imidazol-4-yl)-2-oxopropyl phosphate | cytosol | 4.2.1.19 | WP_091573299.1 | -
Histidinol-phosphate transaminase | L-Glutamate + 3-(Imidazol-4-yl)-2-oxopropyl phosphate => 2-Oxoglutarate + L-Histidinol phosphate | cytosol | 2.6.1.9 | WP_091568753.1 or WP_091571666.1 or WP_091573298.1 | -
Histidinol-phosphatase | H2O + L-Histidinol phosphate => L-Histidinol + Phosphate | cytosol | 3.1.3.15 | WP_091574232.1 or WP_091583808.1 | -
Histidinol dehydrogenase | H2O + L-Histidinol + 2 Nicotinamide adenine dinucleotide => 3 H+ + L-Histidine + 2 Nicotinamide adenine dinucleotide - reduced | cytosol | 1.1.1.23 | WP_091573297.1 | -
Histidase r | L-Histidine => Ammonium + Urocanate | cytosol | 4.3.1.3 | WP_091580997.1 | -
Urocanase | H2O + Urocanate => 4-Imidazolone-5-propanoate | cytosol | 4.2.1.49 | WP_091580985.1 | -
Imidazolonepropionase | H2O + 4-Imidazolone-5-propanoate => H+ + N-Formimidoyl-L-glutamate | cytosol | 3.5.2.7 | WP_091574481.1 or WP_091584092.1 | -
FORGLUIH | 2 H+ + H2O + N-Formimidoyl-L-glutamate => Ammonia + N-Formyl-L-glutamate | cytosol | 3.5.3.13 | WP_091580993.1 | -
N-Formyl-L-glutamate amidohydrolase | H2O + N-Formyl-L-glutamate => Formate + L-Glutamate + 2 H+ | cytosol | 3.5.1.68 | - | -

Genes: WP_091580990.1, WP_091577975.1, WP_091580993.1, WP_091580997.1, WP_091573297.1, WP_091574232.1, WP_091583808.1, WP_091568753.1, WP_091571666.1, WP_091573298.1, WP_091573307.1, WP_091573299.1, WP_091574481.1, WP_091584092.1, WP_091577209.1, WP_091577978.1, WP_091573302.1, WP_091570839.1, WP_091582494.1, WP_091580985.1

Subsystem: Histidine metabolism